Lysine biosynthesis in unclassified Alistipes (metagenomic species pangenome msp_1209)
Subsystem of Gut microbiome atlas model msp_1209, a genome-scale metabolic model of unclassified Alistipes (metagenomic species pangenome msp_1209). It holds 11 reactions.
The model file names no subsystems; reactions are grouped by the subsystem or pathway that their identifiers have in BiGG, VMH, KEGG or MetaCyc, so a group may be only a fragment of its pathway.

1. N6-Acetyl-LL-2,6-diaminoheptanedioate amidohydrolase (rxn01972), EC 3.5.1.47
   H2O + N-acetyl-LL-2,6-diaminopimelate -> Acetate + LL-2,6-Diaminopimelate  (cytosol)

2. N-Succinyl-LL-2,6-diaminoheptanedioate amidohydrolase (rxn01973), EC 3.5.1.18
   H2O + N-Succinyl-L-2,6-diaminopimelate <-> Succinate + LL-2,6-Diaminopimelate  (cytosol)

3. LL-2,6-Diaminoheptanedioate 2-epimerase (rxn01974), EC 5.1.1.7
   LL-2,6-Diaminopimelate <-> meso-2,6-Diaminopimelate  (cytosol)

4. meso-2,6-Diaminoheptanedioate carboxy-lyase (rxn00313), EC 4.1.1.20
   H+ + meso-2,6-Diaminopimelate -> CO2 + L-Lysine  (cytosol)

5. UDP-N-acetylmuramoyl-L-alanyl-D-glutamate:meso-2,6- (rxn02011), EC 6.3.2.13
   ATP + meso-2,6-Diaminopimelate + UDP-N-acetylmuramoyl-L-alanyl-D-glutamate -> ADP + Phosphate + H+ + UDP-N-acetylmuramoyl-L-alanyl-D-gamma-glutamyl-meso-2-6-diaminopimelate  (cytosol)

6. UDP-N-acetylmuramoyl-L-alanyl-D-glutamyl-meso-2,6- (rxn03164), EC 6.3.2.10, 6.3.2.15
   ATP + Ala-Ala + UDP-N-acetylmuramoyl-L-alanyl-D-gamma-glutamyl-meso-2-6-diaminopimelate -> ADP + Phosphate + H+ + UDP-N-acetylmuramoyl-L-alanyl-D-glutamyl-6-carboxy-L-lysyl-D-alanyl- D-alanine  (cytosol)

7. LL-2,6-diaminoheptanedioate:2-oxoglutarate aminotransferase (rxn07441), EC 2.6.1.83
   2-Oxoglutarate + LL-2,6-Diaminopimelate -> H2O + L-Glutamate + H+ + tetrahydrodipicolinate  (cytosol)

8. Acetyl-L,L-diaminopimelate aminotransferase (rxn03086), EC 2.6.1.-
   2-Oxoglutarate + N-acetyl-LL-2,6-diaminopimelate <-> L-Glutamate + L-2-Acetamido-6-oxopimelate  (cytosol)

9. Acetyl-CoA:L-2,3,4,5-tetrahydrodipicolinate N2-acetyltransferase (rxn03030), EC 2.3.1.89
   H2O + Acetyl-CoA + tetrahydrodipicolinate <-> CoA + L-2-Acetamido-6-oxopimelate  (cytosol)

10. 2,3,4,5-Tetrahydrodipicolinate:NADP+ oxidoreductase (rxn02929), EC 1.3.1.26
   NADP + tetrahydrodipicolinate <-> NADPH + H+ + Dihydrodipicolinate  (cytosol)

11. Succinyl-CoA:2,3,4,5-tetrahydropyridine-2,6-dicarboxylate (rxn03031), EC 2.3.1.117
   CoA + N-Succinyl-L-2-amino-6-oxopimelate -> H2O + Succinyl-CoA + tetrahydrodipicolinate  (cytosol)